A KEGG organism pathway
Organism: Methylobacillus flagellatus (Prokaryotes > Bacteria > Betaproteobacteria > Methylobacillus)
The steps and any description are KEGG's general ones. This genome's genes are matched to them by orthology.

[Reactions]
- D-Ornithine <=> 5-Amino-2-oxopentanoic acid. D-Ornithine + 2-Oxo acid <=> 5-Amino-2-oxopentanoic acid + D-Amino acid (R02459, EC 2.6.1.21). Catalysed by D-alanine transaminase: Mfla_2498.
- D-Arginine <=> 5-Guanidino-2-oxopentanoate. D-Arginine + 2-Oxo acid <=> 5-Guanidino-2-oxopentanoate + D-Amino acid (R02924, EC 2.6.1.21). Catalysed by D-alanine transaminase: Mfla_2498.
- L-Alanine <=> D-Alanine (R00401, EC 5.1.1.1). Catalysed by alanine racemase: Mfla_1331.
- D-Alanine <=> Pyruvate. D-Alanine + 2-Oxoglutarate <=> Pyruvate + D-Glutamate (R01148, EC 2.6.1.21). Catalysed by D-alanine transaminase: Mfla_2498.
- D-Alanine => D-Alanyl-D-alanine. ATP + 2 D-Alanine <=> ADP + Orthophosphate + D-Alanyl-D-alanine (R01150, EC 6.3.2.4). Catalysed by D-alanine-D-alanine ligase: Mfla_2266.
- D-Alanine <=> Pyruvate. D-Amino acid + Pyruvate <=> 2-Oxo acid + D-Alanine (R01344, EC 2.6.1.21). Catalysed by D-alanine transaminase: Mfla_2498.
- D-Glutamate => UDP-N-acetylmuramoyl-L-alanyl-D-glutamate. ATP + UDP-N-acetylmuramoyl-L-alanine + D-Glutamate <=> ADP + Orthophosphate + UDP-N-acetylmuramoyl-L-alanyl-D-glutamate (R02783, EC 6.3.2.9). Catalysed by UDP-N-acetylmuramoylalanine--D-glutamate ligase: Mfla_2271.
- L-Glutamate <=> D-Glutamate (R00260, EC 5.1.1.3). Catalysed by glutamate racemase: Mfla_0624.
- D-Phenylalanine => Phenylpyruvate. D-Phenylalanine + H2O + Quinone <=> Phenylpyruvate + Ammonia + Hydroquinone (R01374, EC 1.4.5.1). Catalysed by D-amino-acid dehydrogenase: Mfla_0791.
- D-Phenylalanine <=> Phenylpyruvate. D-Phenylalanine + 2-Oxoglutarate <=> Phenylpyruvate + D-Glutamate (R01582, EC 2.6.1.21). Catalysed by D-alanine transaminase: Mfla_2498.
- LL-2,6-Diaminoheptanedioate <=> meso-2,6-Diaminoheptanedioate (R02735, EC 5.1.1.7). Catalysed by diaminopimelate epimerase: Mfla_0196.
- meso-2,6-Diaminoheptanedioate => L-Lysine. meso-2,6-Diaminoheptanedioate <=> L-Lysine + CO2 (R00451, EC 4.1.1.20). Catalysed by diaminopimelate decarboxylase: Mfla_2443.
- D-Lysine => 6-Amino-2-oxohexanoate. D-Lysine + 2-Oxo acid <=> 6-Amino-2-oxohexanoate + D-Amino acid (R02851, EC 2.6.1.21). Catalysed by D-alanine transaminase: Mfla_2498.

This pathway is D-Amino acid metabolism - Methylobacillus flagellatus.
KEGG pathway mfa00470
Class: Metabolism > Metabolism of other amino acids
